One subsystem of EMBL GEMs Pseudomonas pachastrellae JCM 12285, a genome-scale metabolic model of Pseudomonas pachastrellae JCM 12285: 7 reactions and 8 genes.
The model file names no subsystems; reactions are grouped by the subsystem or pathway that their identifiers have in BiGG, VMH, KEGG or MetaCyc, so a group may be only a fragment of its pathway.

1. D-serine dehydrogenase
   NADP+ + D-Serine <=> 2-Aminomalonate semialdehyde + H+ + NADPH  (cytosol)
   Genes: BM116_RS17695

2. L-serine dehydrogenase, EC 1.1.1.276
   NADP+ + L-Serine <=> 2-Aminomalonate semialdehyde + H+ + NADPH  (cytosol)
   Genes: BM116_RS01530 or BM116_RS17695

3. Phosphoglycerate dehydrogenase, EC 1.1.1.95
   3-Phospho-D-glycerate + NAD+ => 3-Phosphohydroxypyruvate + H+ + NADH  (cytosol)
   Genes: serA

4. Phosphoserine transaminase, EC 2.6.1.52
   3-Phosphohydroxypyruvate + L-Glutamate => 2-Oxoglutarate + O-Phospho-L-serine  (cytosol)
   Genes: serC

5. Phosphoserine phosphatase (L-serine), EC 3.1.3.3
   H2O + O-Phospho-L-serine => Phosphate + L-Serine  (cytosol)
   Genes: serB or yrfG or BM116_RS04860

6. Glycine hydroxymethyltransferase, reversible, EC 2.1.2.1
   L-Serine + 5,6,7,8-Tetrahydrofolate <=> Glycine + H2O + 5,10-Methylenetetrahydrofolate  (cytosol)
   Genes: glyA

7. Glycine C-acetyltransferase, EC 2.3.1.37
   Acetyl-CoA + Glycine <=> L-2-Amino-3-oxobutanoate + CoA  (cytosol)

Genes: BM116_RS17695, glyA, BM116_RS01530, serA, serC, serB, yrfG, BM116_RS04860

Subsystem: Glycine and Serine Metabolism